# Amino sugar and nucleotide sugar metabolism - Babesia bovis
KEGG pathway bbo00520
Organism: Babesia bovis (Eukaryotes > Protists > Alveolates > Apicomplexans)
Derived from the reference map by orthology, which does not show that the pathway is active here.
Class: Metabolism > Glycan biosynthesis and metabolism

GDP-Man biosynthesis, Man => GDP-Man (module M01015, complete in this genome):
1. D-Mannose => D-Mannose 6-phosphate. ATP + D-Mannose <=> ADP + D-Mannose 6-phosphate (R01326, EC 2.7.1.1). Catalysed by hexokinase: BBOV_I000860.
2. D-Mannose 6-phosphate <=> D-Mannose 1-phosphate (R01818, EC 5.4.2.8). Catalysed by phosphomannomutase: BBOV_IV009850.
3. D-Mannose 1-phosphate <=> GDP-mannose. GTP + D-Mannose 1-phosphate <=> Diphosphate + GDP-mannose (R00885, EC 2.7.7.13). Catalysed by mannose-1-phosphate guanylyltransferase: BBOV_II006730.

UDP-GlcNAc biosynthesis, eukaryotes, Fru-6P => UDP-GlcNAc (module M00892, partly present):
1. D-Fructose 6-phosphate => D-Glucosamine 6-phosphate. L-Glutamine + D-Fructose 6-phosphate <=> L-Glutamate + D-Glucosamine 6-phosphate (R00768, EC 2.6.1.16). Catalysed by glutamine---fructose-6-phosphate transaminase (isomerizing): BBOV_IV000250.
2. D-Glucosamine 6-phosphate => N-Acetyl-D-glucosamine 6-phosphate. Reaction R02058. No gene is listed for this step.
3. N-Acetyl-D-glucosamine 6-phosphate <=> N-Acetyl-alpha-D-glucosamine 1-phosphate (R08193, EC 5.4.2.3). Catalysed by phosphoacetylglucosamine mutase: BBOV_III000660.
4. N-Acetyl-alpha-D-glucosamine 1-phosphate => UDP-N-acetyl-alpha-D-glucosamine. UTP + N-Acetyl-alpha-D-glucosamine 1-phosphate <=> Diphosphate + UDP-N-acetyl-alpha-D-glucosamine (R00416, EC 2.7.7.23). Catalysed by UDP-N-acetylglucosamine/UDP-N-acetylgalactosamine diphosphorylase: BBOV_I003580.

Further reactions:
  N-Acetyl-alpha-D-galactosamine 1-phosphate <=> UDP-N-acetyl-D-galactosamine. UTP + N-Acetyl-alpha-D-galactosamine 1-phosphate <=> Diphosphate + UDP-N-acetyl-D-galactosamine (R10183, EC 2.7.7.83). Catalysed by UDP-N-acetylglucosamine/UDP-N-acetylgalactosamine diphosphorylase: BBOV_I003580.
  alpha-D-Glucose => alpha-D-Glucose 6-phosphate. ATP + alpha-D-Glucose <=> ADP + alpha-D-Glucose 6-phosphate (R01786, EC 2.7.1.1). Catalysed by hexokinase: BBOV_I000860.
  D-Fructose 6-phosphate <=> D-Mannose 6-phosphate. D-Mannose 6-phosphate <=> D-Fructose 6-phosphate (R00772, EC 5.3.1.8). Catalysed by mannose-6-phosphate isomerase: BBOV_III009640.
  D-Glucosamine => D-Glucosamine 6-phosphate. ATP + D-Glucosamine <=> ADP + D-Glucosamine 6-phosphate (R01961, EC 2.7.1.1). Catalysed by hexokinase: BBOV_I000860.
  alpha-D-Glucose 6-phosphate <=> beta-D-Fructose 6-phosphate (R02740, EC 5.3.1.9). Catalysed by glucose-6-phosphate isomerase: BBOV_II000240.
  alpha-D-Glucose 6-phosphate <=> D-Fructose 6-phosphate (R13199, EC 5.3.1.9). Catalysed by glucose-6-phosphate isomerase: BBOV_II000240.
  D-Fructose => D-Fructose 6-phosphate. ATP + D-Fructose <=> ADP + D-Fructose 6-phosphate (R00760, EC 2.7.1.1). Catalysed by hexokinase: BBOV_I000860.

Other genes on the map:
  BBOV_II005800: Oxidoreductase NAD-binding domain family protein [K00326; EC 1.6.2.2]

Modules complete in this genome:
  GDP-Man biosynthesis, Man => GDP-Man (M01015)
  GDP-Man biosynthesis, Fru-6P => GDP-Man (M01000)
